Organism: Penicillium rubens Wisconsin 54-1255. Proteins placed by automatic annotation (unreviewed entries).

Sub-pathway: AMP from adenine
Step 1 of 1: adenine phosphoribosyltransferase (EC 2.4.2.7). Genes: Pc21g11750 (B6HKJ3)
  AMP + diphosphate = 5-phospho-alpha-D-ribose 1-diphosphate + adenine [RHEA:16609]

Sub-pathway: AMP from adenosine
Step 1 of 1: adenosine kinase (EC 2.7.1.20). Genes: Pc21g17460 (B6HMI8)
  adenosine + ATP = AMP + ADP + H(+) [RHEA:20824]

Pathway: AMP biosynthesis via salvage pathway (purine metabolism) in Penicillium rubens Wisconsin 54-1255.
